# Cell cycle organisation > germline development > gamete fusion > gamete interaction factor (EC1)

Organism: Olea europaea
Source: MapMan bin assignment (PLAZA 5.0)

Genes assigned to this bin (2):
- Oeu012712.1
- Oeu054912.1

Identifier: 13.7.2.4
Parent bin: Cell cycle organisation > germline development > gamete fusion
